CTP biosynthesis via de novo pathway in Octadecabacter temperatus

Class: Pyrimidine metabolism. Proteins placed by automatic annotation (unreviewed entries).

Sub-pathway: UDP from UMP (UMPK route)
Step 1 of 1: UMP kinase (EC 2.7.4.22). Genes: pyrH (OSB_13830, A0A0K0Y4S4)
  UMP + ATP = UDP + ADP [RHEA:24400]

Sub-pathway: CTP from UDP
Step 2 of 2: CTP synthase (glutamine hydrolyzing) (EC 6.3.4.2). Genes: pyrG (OSB_10270, A0A0K0Y3U1)
  UTP + L-glutamine + ATP + H2O = CTP + L-glutamate + ADP + phosphate + 2 H(+) [RHEA:26426]
  UTP + NH4(+) + ATP = CTP + ADP + phosphate + 2 H(+) [RHEA:16597]
  L-glutamine + H2O = L-glutamate + NH4(+) [RHEA:15889]
